Organism: Streptomyces griseus subsp. griseus NBRC 13350. Proteins placed by automatic annotation (unreviewed entries).

Member: ribonucleoside-diphosphate reductase (EC 1.17.4.1). Genes: SGR_2299 (B1W1A3), SGR_2300 (B1W1A4)
  a 2'-deoxyribonucleoside 5'-diphosphate + [thioredoxin]-disulfide + H2O = a ribonucleoside 5'-diphosphate + [thioredoxin]-dithiol [RHEA:23252]

Pathway: DNA replication (genetic information processing) in Streptomyces griseus subsp. griseus NBRC 13350.
